One subsystem of EMBL GEMs Lutibaculum baratangense AMV1, a genome-scale metabolic model of Lutibaculum baratangense AMV1: 3 reactions.
The model file names no subsystems; reactions are grouped by the subsystem or pathway that their identifiers have in BiGG, VMH, KEGG or MetaCyc, so a group may be only a fragment of its pathway.

1. FmnRD dependent monooxygenase  methanesulfonate
   Methanesulfonate + O2 + Flavin mononucleotide reduced => Formaldehyde + FMN + H+ + H2O + Sulfite  (cytosol)

2. FMN dependent monooxygenase  hexanesulfonate
   O2 + Flavin mononucleotide reduced + Hexanesulfonate => FMN + H+ + H2O + Sulfite + Hexanal  (cytosol)

3. FMN dependent monooxygenase  taurine
   O2 + Taurine + Flavin mononucleotide reduced => FMN + H+ + H2O + Sulfite + Aminoacetaldehyde  (cytosol)

Subsystem: Phosphate and sulfur